A KEGG organism pathway
Organism: Plasmodium malariae (Eukaryotes > Protists > Alveolates > Apicomplexans)
Genes are placed on KEGG's reference pathway by orthology. The organism may not use every step.

## Reactions
  2-Aminoethylphosphonate => CMP-2-aminoethylphosphonate. CTP + 2-Aminoethylphosphonate <=> Diphosphate + CMP-2-aminoethylphosphonate (R04247, EC 2.7.7.14). Catalysed by ethanolamine-phosphate cytidylyltransferase: PMUG01_12017200.
  CMP-2-aminoethylphosphonate => Diacylglyceryl-2-aminoethylphosphonate. CMP-2-aminoethylphosphonate + 1,2-Diacyl-sn-glycerol <=> CMP + Diacylglyceryl-2-aminoethylphosphonate (R04920, EC 2.7.8.1). Catalysed by ethanolaminephosphotransferase: CEPT (PMUG01_11035300).
  N-Trimethyl-2-aminoethylphosphonate => CMP-N-trimethyl-2-aminoethylphosphonate. CTP + N-Trimethyl-2-aminoethylphosphonate <=> Diphosphate + CMP-N-trimethyl-2-aminoethylphosphonate (R02590, EC 2.7.7.15). Catalysed by choline-phosphate cytidylyltransferase: PMUG01_14033300.

Name of this pathway: Phosphonate and phosphinate metabolism - Plasmodium malariae
KEGG pathway pmal00440
Class: Metabolism > Metabolism of other amino acids

Natural products containing carbon-phosphorous bonds, so-called C-P compounds, are derivatives of phosphonate and phosphinate with substitution of alkyl group for hydrogen of phosphorus-hydrogen bonds. C-P compounds have been found in many organisms, but only protists and bacteria, mostly Actinobacteria, have biosynthetic capacity. A common reaction in the biosynthetic pathway is C-P bond forming reaction from phosphoenolpyruvate (PEP) to phosphonopyruvate (PnPy) catalyzed by PEP phosphomutase. 2-Aminoethylphosphonate (AEP) is the most abundant C-P compound in the natural world. AEP derivatives include phosphonoprotein, phosphonoglycan, and phosphonolipid. Other known C-P compounds are bioactive substances used in medicine (antibiotics) and agriculture (herbicide) such as fosfomycin, FR-33289, rhizocticin, and bialaphos.
